Fatty acid degradation - Rickettsia tillamookensis
KEGG pathway rtl00071
Organism: Rickettsia tillamookensis (Prokaryotes > Bacteria > Alphaproteobacteria > Rickettsia)
The steps and any description are KEGG's general ones. This genome's genes are matched to them by orthology.
Class: Metabolism > Lipid metabolism

Reactions:
trans-Hexadec-2-enoyl-CoA <=> (S)-3-Hydroxyhexadecanoyl-CoA. (S)-3-Hydroxyhexadecanoyl-CoA <=> trans-Hexadec-2-enoyl-CoA + H2O (R04738, EC 4.2.1.17). Catalysed by 3-hydroxyacyl-CoA dehydrogenase / enoyl-CoA hydratase / 3-hydroxybutyryl-CoA epimerase: fadN (H6P87_00866).
(S)-3-Hydroxyhexadecanoyl-CoA <=> 3-Oxopalmitoyl-CoA. (S)-3-Hydroxyhexadecanoyl-CoA + NAD+ <=> 3-Oxopalmitoyl-CoA + NADH + H+ (R04737, EC 1.1.1.35). Catalysed by 3-hydroxyacyl-CoA dehydrogenase / enoyl-CoA hydratase / 3-hydroxybutyryl-CoA epimerase: fadN.
trans-Tetradec-2-enoyl-CoA <=> (S)-3-Hydroxytetradecanoyl-CoA. (S)-3-Hydroxytetradecanoyl-CoA <=> trans-Tetradec-2-enoyl-CoA + H2O (R04740, EC 4.2.1.17). Catalysed by 3-hydroxyacyl-CoA dehydrogenase / enoyl-CoA hydratase / 3-hydroxybutyryl-CoA epimerase: fadN.
(S)-3-Hydroxytetradecanoyl-CoA <=> 3-Oxotetradecanoyl-CoA. (S)-3-Hydroxytetradecanoyl-CoA + NAD+ <=> 3-Oxotetradecanoyl-CoA + NADH (R04739, EC 1.1.1.35). Catalysed by 3-hydroxyacyl-CoA dehydrogenase / enoyl-CoA hydratase / 3-hydroxybutyryl-CoA epimerase: fadN.
2-trans-Dodecenoyl-CoA <=> (S)-3-Hydroxydodecanoyl-CoA. (S)-3-Hydroxydodecanoyl-CoA <=> 2-trans-Dodecenoyl-CoA + H2O (R04170, EC 4.2.1.17). Catalysed by 3-hydroxyacyl-CoA dehydrogenase / enoyl-CoA hydratase / 3-hydroxybutyryl-CoA epimerase: fadN.
(S)-3-Hydroxydodecanoyl-CoA <=> 3-Oxododecanoyl-CoA. (S)-3-Hydroxydodecanoyl-CoA + NAD+ <=> 3-Oxododecanoyl-CoA + NADH + H+ (R04741, EC 1.1.1.35). Catalysed by 3-hydroxyacyl-CoA dehydrogenase / enoyl-CoA hydratase / 3-hydroxybutyryl-CoA epimerase: fadN.
trans-Dec-2-enoyl-CoA <=> (S)-Hydroxydecanoyl-CoA. (S)-Hydroxydecanoyl-CoA <=> trans-Dec-2-enoyl-CoA + H2O (R04744, EC 4.2.1.17). Catalysed by 3-hydroxyacyl-CoA dehydrogenase / enoyl-CoA hydratase / 3-hydroxybutyryl-CoA epimerase: fadN.
trans-Oct-2-enoyl-CoA <=> (S)-3-Hydroxyoctanoyl-CoA. (S)-3-Hydroxyoctanoyl-CoA <=> trans-Oct-2-enoyl-CoA + H2O (R04746, EC 4.2.1.17). Catalysed by 3-hydroxyacyl-CoA dehydrogenase / enoyl-CoA hydratase / 3-hydroxybutyryl-CoA epimerase: fadN.
(S)-3-Hydroxyoctanoyl-CoA <=> 3-Oxooctanoyl-CoA. (S)-3-Hydroxyoctanoyl-CoA + NAD+ <=> 3-Oxooctanoyl-CoA + NADH + H+ (R04745, EC 1.1.1.35). Catalysed by 3-hydroxyacyl-CoA dehydrogenase / enoyl-CoA hydratase / 3-hydroxybutyryl-CoA epimerase: fadN.
trans-Hex-2-enoyl-CoA <=> (S)-Hydroxyhexanoyl-CoA. (S)-Hydroxyhexanoyl-CoA <=> trans-Hex-2-enoyl-CoA + H2O (R04749, EC 4.2.1.17). Catalysed by 3-hydroxyacyl-CoA dehydrogenase / enoyl-CoA hydratase / 3-hydroxybutyryl-CoA epimerase: fadN.
(S)-Hydroxyhexanoyl-CoA <=> 3-Oxohexanoyl-CoA. (S)-Hydroxyhexanoyl-CoA + NAD+ <=> 3-Oxohexanoyl-CoA + NADH + H+ (R04748, EC 1.1.1.35). Catalysed by 3-hydroxyacyl-CoA dehydrogenase / enoyl-CoA hydratase / 3-hydroxybutyryl-CoA epimerase: fadN.
3-Oxohexanoyl-CoA <=> Butanoyl-CoA + Acetyl-CoA. Acetyl-CoA + Butanoyl-CoA <=> CoA + 3-Oxohexanoyl-CoA (R01177, EC 2.3.1.9). Catalysed by acetyl-CoA C-acetyltransferase: phaA (H6P87_01169).
Crotonoyl-CoA <=> (S)-3-Hydroxybutanoyl-CoA. (S)-3-Hydroxybutanoyl-CoA <=> Crotonoyl-CoA + H2O (R03026, EC 4.2.1.17). Catalysed by 3-hydroxyacyl-CoA dehydrogenase / enoyl-CoA hydratase / 3-hydroxybutyryl-CoA epimerase: fadN.
(S)-3-Hydroxybutanoyl-CoA <=> Acetoacetyl-CoA. (S)-3-Hydroxybutanoyl-CoA + NAD+ <=> Acetoacetyl-CoA + NADH + H+ (R01975, EC 1.1.1.35). Catalysed by 3-hydroxyacyl-CoA dehydrogenase / enoyl-CoA hydratase / 3-hydroxybutyryl-CoA epimerase: fadN.
Acetoacetyl-CoA <=> Acetyl-CoA. 2 Acetyl-CoA <=> CoA + Acetoacetyl-CoA (R00238, EC 2.3.1.9). Catalysed by acetyl-CoA C-acetyltransferase: phaA.
(S)-3-Hydroxybutanoyl-CoA <=> (R)-3-Hydroxybutanoyl-CoA (R03276, EC 5.1.2.3). Catalysed by 3-hydroxyacyl-CoA dehydrogenase / enoyl-CoA hydratase / 3-hydroxybutyryl-CoA epimerase: fadN.
Acyl-carrier protein + Long-chain fatty acid <=> Long-chain acyl-[acyl-carrier protein]. ATP + Long-chain fatty acid + Acyl-carrier protein <=> AMP + Diphosphate + Long-chain acyl-[acyl-carrier protein] (R01406, EC 6.2.1.20). Catalysed by acyl-[acyl-carrier-protein]-phospholipid O-acyltransferase / long-chain-fatty-acid--[acyl-carrier-protein] ligase: aas (H6P87_00988).
